Pathway: Porphyrin metabolism - Paramisgurnus dabryanus (large-scale loach)
KEGG pathway pdab00860
Organism: Paramisgurnus dabryanus (large-scale loach) (Eukaryotes > Animals > Fishes > Cypriniformes)
Projected from a reference pathway through KEGG orthologs, so not all of it need apply to this organism.
Class: Metabolism > Metabolism of cofactors and vitamins

[Heme biosynthesis, plants and bacteria, glutamate => heme (module M00121, partly present)]
1. L-Glutamate => L-Glutamyl-tRNA(Glu). tRNA(Glu) + L-Glutamate + ATP <=> L-Glutamyl-tRNA(Glu) + Diphosphate + AMP (R05578, EC 6.1.1.17). Catalysed by glutamyl-tRNA synthetase: ears2 (135750722); bifunctional glutamyl/prolyl-tRNA synthetase: eprs1 (135778118).
2. L-Glutamyl-tRNA(Glu) => (S)-4-Amino-5-oxopentanoate. Reaction R04109. No gene is listed for this step.
3. (S)-4-Amino-5-oxopentanoate => 5-Aminolevulinate. Reaction R02272. No gene is listed for this step.
4. 5-Aminolevulinate => Porphobilinogen. 2 5-Aminolevulinate <=> Porphobilinogen + 2 H2O (R00036, EC 4.2.1.24). Catalysed by porphobilinogen synthase: alad (135774459).
5. Porphobilinogen => Hydroxymethylbilane. 4 Porphobilinogen + H2O <=> Hydroxymethylbilane + 4 Ammonia (R00084, EC 2.5.1.61). Catalysed by hydroxymethylbilane synthase: hmbsa (135732268), hmbsb (135771092).
6. Hydroxymethylbilane => Uroporphyrinogen III. Reaction R03165. No gene is listed for this step.
7. Uroporphyrinogen III => Coproporphyrinogen III. Uroporphyrinogen III <=> Coproporphyrinogen III + 4 CO2 (R03197, EC 4.1.1.37). Catalysed by uroporphyrinogen decarboxylase: urod (135766891).
8. Coproporphyrinogen III => Protoporphyrinogen IX. Coproporphyrinogen III + Oxygen <=> Protoporphyrinogen IX + 2 CO2 + 2 H2O (R03220, EC 1.3.3.3). Catalysed by coproporphyrinogen III oxidase: cpox (135729230).
9. Protoporphyrinogen IX => Protoporphyrin. Protoporphyrinogen IX + 3 Oxygen <=> Protoporphyrin + 3 Hydrogen peroxide (R03222, EC 1.3.3.4). Catalysed by protoporphyrinogen/coproporphyrinogen III oxidase: ppox (135789062).
10. Protoporphyrin => Heme. Protoporphyrin + Fe2+ <=> Heme + 2 H+ (R00310, EC 4.98.1.1). Catalysed by protoporphyrin/coproporphyrin ferrochelatase: fech (135721423).

[Heme biosynthesis, bacteria, glutamyl-tRNA => coproporphyrin III => heme (module M00926, partly present)]
1. L-Glutamyl-tRNA(Glu) => (S)-4-Amino-5-oxopentanoate. Reaction R04109. No gene is listed for this step.
2. (S)-4-Amino-5-oxopentanoate => 5-Aminolevulinate. Reaction R02272. No gene is listed for this step.
3. 5-Aminolevulinate => Porphobilinogen. Reaction R00036 (alad), as in step 4 of module M00121.
4. Porphobilinogen => Hydroxymethylbilane. Reaction R00084 (hmbsa, hmbsb), as in step 5 of module M00121.
5. Hydroxymethylbilane => Uroporphyrinogen III. Reaction R03165. No gene is listed for this step.
6. Uroporphyrinogen III => Coproporphyrinogen III. Reaction R03197 (urod), as in step 7 of module M00121.
7. Coproporphyrinogen III => Coproporphyrin III. Coproporphyrinogen III + 3 Oxygen <=> Coproporphyrin III + 3 Hydrogen peroxide (R04178, EC 1.3.3.15). Catalysed by protoporphyrinogen/coproporphyrinogen III oxidase: ppox.
8. Coproporphyrin III => Fe-coproporphyrin III. Fe-coproporphyrin III + 2 H+ <=> Coproporphyrin III + Fe2+ (R11329, EC 4.99.1.9). Catalysed by protoporphyrin/coproporphyrin ferrochelatase: fech.
9. Fe-coproporphyrin III => Heme. Reaction R11522. No gene is listed for this step.

[Further reactions]
* Cob(II)yrinate a,c diamide => Adenosyl cobyrinate a,c diamide. 2 ATP + 2 Cob(II)yrinate a,c diamide + [Reduced NADPH---hemoprotein reductase] <=> 2 Triphosphate + 2 Adenosyl cobyrinate a,c diamide + [Oxidized NADPH---hemoprotein reductase] (R12184, EC 2.5.1.17). Catalysed by cob(I)alamin adenosyltransferase: mmab (135732578).
* Glycine => 5-Aminolevulinate. Succinyl-CoA + Glycine <=> 5-Aminolevulinate + CoA + CO2 (R00830, EC 2.3.1.37). Catalysed by 5-aminolevulinate synthase: alas2 (135729293), alas1 (135758121).
* Cob(I)yrinate a,c diamide => Adenosyl cobyrinate a,c diamide. Cob(I)yrinate a,c diamide + ATP <=> Adenosyl cobyrinate a,c diamide + Triphosphate (R05220, EC 2.5.1.17). Catalysed by cob(I)alamin adenosyltransferase: mmab.
* Uroporphyrinogen I => Coproporphyrinogen I. Uroporphyrinogen I <=> Coproporphyrinogen I + 4 CO2 (R04972, EC 4.1.1.37). Catalysed by uroporphyrinogen decarboxylase: urod.
* Heme <=> Biliverdin + Fe2+. Heme + 3 [Reduced NADPH---hemoprotein reductase] + 3 Oxygen <=> Biliverdin + CO + Fe2+ + 3 [Oxidized NADPH---hemoprotein reductase] + 3 H2O (R00311, EC 1.14.14.18). Catalysed by heme oxygenase 1: hmox1a (135734015), 135783264.
* Fe2+ => Fe3+. Oxygen + 4 Fe2+ + 4 H+ <=> 4 Fe3+ + 2 H2O (R00078, EC 1.16.3.1). Catalysed by ferritin heavy chain: fth1a (135731469), 135760139, 135760141, 135760163, fth1b (135768212), 135768241, 135768247, 135768290, 135777748, 135777752; ceruloplasmin: cp (135740919); hephaestin: 135752838, hephl1a (135771594); frataxin: fxn (135729983).
* Biliverdin => Bilirubin. Bilirubin + NAD+ <=> Biliverdin + NADH + H+ (R02391, EC 1.3.1.24). Catalysed by biliverdin reductase: blvra (135767117); biliverdin reductase / flavin reductase: blvrb (135773344).
* Bilirubin => Bilirubin beta-diglucuronide. 2 UDP-glucuronate + Bilirubin <=> 2 UDP + Bilirubin beta-diglucuronide (R02389, EC 2.4.1.17). Catalysed by glucuronosyltransferase: 135731064, 135731070, 135732705, 135732706, ugt5f1 (135739842), 135774161, 135781482, ugt5a5 (135781484).
* Bilirubin beta-diglucuronide => D-Urobilinogen. Bilirubin beta-diglucuronide + 2 H2O + 3 Reduced acceptor <=> D-Urobilinogen + 2 D-Glucuronate + 3 Acceptor (R04979, EC 3.2.1.31). Catalysed by beta-glucuronidase: gusb (135732786).
* Biliverdin => Bilirubin. Bilirubin + NADP+ <=> Biliverdin + NADPH + H+ (R02393, EC 1.3.1.24). Catalysed by biliverdin reductase: blvra; biliverdin reductase / flavin reductase: blvrb.
* Heme => Cytochrome c. Cytochrome c <=> Apocytochrome c + Heme (R02480, EC 4.4.1.17). Catalysed by cytochrome c heme-lyase: hccsb (135740294), hccsa.1 (135766703).
* Heme => Heme O. Heme + H2O + trans,trans-Farnesyl diphosphate <=> Heme O + Diphosphate (R07411, EC 2.5.1.141). Catalysed by heme o synthase: cox10 (135744428).
* Heme O => Heme A. Heme O + H2O + 2 Acceptor <=> Heme A + 2 Reduced acceptor (R07412, EC 1.17.99.9). Catalysed by heme a synthase: cox15 (135731790).
* Cob(I)alamin => Cobamide coenzyme. ATP + Cob(I)alamin <=> Triphosphate + Cobamide coenzyme (R01492, EC 2.5.1.17). Catalysed by cob(I)alamin adenosyltransferase: mmab.
* Cobinamide => Adenosyl cobinamide. ATP + Cobinamide <=> Triphosphate + Adenosyl cobinamide (R07268, EC 2.5.1.17). Catalysed by cob(I)alamin adenosyltransferase: mmab.
